Gene set: LEUCINE-RICH_TRANSMEMBRANE_PROTEIN_KINASE/STRUBBELIG_RECEPTOR_FAMILY_1_PPC:1.1.1
Species: Gossypium arboreum
Database: PlantGSEA
Description: PPC:1.1.1 Leucine-rich transmembrane protein kinase/Strubbelig Receptor Family 1

Genes (12):
Cotton_A_03868, Cotton_A_07774, Cotton_A_08467, Cotton_A_08573, Cotton_A_15099, Cotton_A_17971, Cotton_A_18965, Cotton_A_23192, Cotton_A_26639, Cotton_A_26883, Cotton_A_29459, Cotton_A_38440
